# MAPK signaling pathway - fly - Rhinopithecus bieti (black snub-nosed monkey)
KEGG pathway rbb04013
Organism: Rhinopithecus bieti (black snub-nosed monkey) (Eukaryotes > Animals > Mammals > Primates)
Derived from the reference map by orthology, which does not show that the pathway is active here.
Class: Environmental Information Processing > Signal transduction

The mitogen-activated protein kinase (MAPK) signaling cascades that are highly conserved from yeast to mammals use protein phosphorylation to convey signals intracellularly, and play a crucial role in mitosis, apoptosis, motility and metabolism. In fruit fly, three major classes of MAPK pathways have been distinguished with little or no redundancy, including extracellular signal-regulated kinase (ERK) / Rolled, c-Jun N-terminal kinase (JNK) / Bsk, and p38 kinase. Signals from growth factors or mitogens are dominantly transduced by the ERK pathway, whereas the JNK and p38 pathways are activated mostly by environmental stresses. The MAPK signaling cascades are typically linked to regulation of gene expression, because transcription factors are often the targets of regulatory phosphorylation events.

## Interactions and regulation (reference wiring, genes placed by orthology)
Key: -> activation, -| inhibition, => induced expression, =| repressed expression, --- binding, -+- dissociation, ..> indirect effect, -/- lost interaction, ... state change.
EGFR -> SHC1
SHC1 -> SOS2/SOS1
SOS2/SOS1 -> KRAS
KRAS -> BRAF
BRAF --- YWHAQ group (YWHAQ, YWHAZ, YWHAB, 108544549 [YWHAB_Q_Z])
BRAF phosphorylates MAP2K1
MAP2K1 phosphorylates MAPK3/MAPK1
MAPK3/MAPK1 -| CIC; TLE6 group (TLE6, TLE2, TLE3, TLE1, 108542653 [GRO]); ETV6/ETV7 (phosphorylation)
MAPK3/MAPK1 phosphorylates ETS1
ETS1 => PROX1
TLE6 group =| NR2E1
CIC =| NR2E1
ETV6/ETV7 =| PROX1
RASA1 -| KRAS
ROS1 -> GRB2; PTPN11
GRB2 -> SOS2/SOS1
PTPN11 -> GRB2
SPRY2 -| GRB2
SPRY2 -> RASA3
RASA3 -| KRAS
PPP2CB/PPP2CA dephosphorylates KSR2 and BRAF
KSR2 --- YWHAQ group
IPO7 -> MAPK3/MAPK1
XPO1 -| ETV6/ETV7
SIAH1/108517356 [SIAH1] --- TBL1X/TBL1XR1
SIAH1/108517356 [SIAH1] -> UBE2D2 group (UBE2D2, UBE2D3, UBE2D1, UBE2D4)
FRK phosphorylates DOK2
SRC phosphorylates DOK2
TEC phosphorylates DOK2
108537030 [RREB1] -| JUN
JUN => 108513693 [BMP4]; PFN2 group (PFN2, PFN1, PFN3, 108523453 [PFN]); DUSP10
DUSP10 -| MAPK9/MAPK10/MAPK8 (dephosphorylation)
MAPK9/MAPK10/MAPK8 phosphorylates JUN
MAPK9/MAPK10/MAPK8 -| ETV6/ETV7 (phosphorylation)
ETV6/ETV7 =| 108513693 [BMP4]; PFN2 group; DUSP10
RAC1/108515883 [RAC1] -> TNIK; MAP3K9
TNIK phosphorylates MAP3K9 and MAP3K7
TNIK --- TRAF6
TRAF6 --- MAP3K7
MAP3K7 phosphorylates MAP2K7 and MAP2K4
MAP2K4 phosphorylates MAPK9/MAPK10/MAPK8
MAP2K7 phosphorylates MAPK9/MAPK10/MAPK8
MAP3K9 phosphorylates MAP2K7
PPM1B -| MAP3K9; MAP3K7 (dephosphorylation)
STRN/STRN4/STRN3 --- MAPK9/MAPK10/MAPK8; MAP2K7; JUN
CYLD -> TRAF6
TAB2 --- TRAF6; MAP3K7
MAP3K4 phosphorylates MAP2K3
MAP2K3 phosphorylates MAPK14 group (MAPK14, MAPK13, MAPK12, MAPK11)
MAPK14 group phosphorylates ATF2 and MEF2A
MAPK14 group => TBX2 (indirect effect)
ATF2 => DUOX1/DUOX2
MEF2A => SOD2
MAP3K5 phosphorylates MAP2K3
MAP3K7 phosphorylates MAP2K3
MAP3K9 phosphorylates MAP2K3
108513693 [BMP4] -> BMPR1B
BMPR1B ..> MAPK14 group

## Genes
ETS1 (108529091): protein C-ets-1 isoform X1 [K02678]
SOS2 (108513636): son of sevenless homolog 2 [K03099]
SOS1 (108520869): son of sevenless homolog 1 [K03099]
TRAF6 (108535559): TNF receptor-associated factor 6 isoform X1 [K03175; EC 2.3.2.27]
ETV6 (108523787): transcription factor ETV6 isoform X1 [K03211]
ETV7 (108528331): transcription factor ETV7 isoform X1 [K03211]
RASA1 (108541147): Ras GTPase-activating protein 1 [K04352]
EGFR (108522039): epidermal growth factor receptor isoform X1 [K04361; EC 2.7.10.1]
GRB2 (108537414): growth factor receptor-bound protein 2 [K04364]
BRAF (108541537): serine/threonine-protein kinase B-raf isoform X1 [K04365; EC 2.7.11.1]
MAP2K1 (108514672): dual specificity mitogen-activated protein kinase kinase 1 [K04368; EC 2.7.12.2]
MAPK3 (108523695): mitogen-activated protein kinase 3 isoform X1 [K04371; EC 2.7.11.24]
MAPK1 (108536070): mitogen-activated protein kinase 1 [K04371; EC 2.7.11.24]
PPP2CB (108518653): LOW QUALITY PROTEIN: serine/threonine-protein phosphatase 2A catalytic subunit beta isoform [K04382; EC 3.1.3.16]
PPP2CA (108529557): serine/threonine-protein phosphatase 2A catalytic subunit alpha isoform [K04382; EC 3.1.3.16]
108515883: ras-related C3 botulinum toxin substrate 1-like isoform X1 [K04392]
RAC1 (108523982): ras-related C3 botulinum toxin substrate 1 [K04392]
TAB2 (108536673): TGF-beta-activated kinase 1 and MAP3K7-binding protein 2 [K04404]
MAP3K9 (108536203): mitogen-activated protein kinase kinase kinase 9 isoform X1 [K04417; EC 2.7.11.25]
MAP3K5 (108522968): mitogen-activated protein kinase kinase kinase 5 [K04426; EC 2.7.11.25]
MAP3K7 (108539499): mitogen-activated protein kinase kinase kinase 7 isoform X1 [K04427; EC 2.7.11.25]
MAP3K4 (108527990): LOW QUALITY PROTEIN: mitogen-activated protein kinase kinase kinase 4 [K04428; EC 2.7.11.25]
MAP2K4 (108517313): dual specificity mitogen-activated protein kinase kinase 4 isoform X1 [K04430; EC 2.7.12.2]
MAP2K7 (108534524): dual specificity mitogen-activated protein kinase kinase 7 isoform X1 [K04431; EC 2.7.12.2]
MAP2K3 (108521513): dual specificity mitogen-activated protein kinase kinase 3 isoform X1 [K04432; EC 2.7.12.2]
MAPK9 (108517508): mitogen-activated protein kinase 9 isoform X1 [K04440; EC 2.7.11.24]
MAPK10 (108521141): mitogen-activated protein kinase 10 isoform X1 [K04440; EC 2.7.11.24]
MAPK8 (108537794): mitogen-activated protein kinase 8 [K04440; EC 2.7.11.24]
MAPK14 (108528326): mitogen-activated protein kinase 14 isoform X1 [K04441; EC 2.7.11.24]
MAPK13 (108528327): mitogen-activated protein kinase 13 [K04441; EC 2.7.11.24]
MAPK12 (108539403): mitogen-activated protein kinase 12 isoform X1 [K04441; EC 2.7.11.24]
MAPK11 (108539422): mitogen-activated protein kinase 11 [K04441; EC 2.7.11.24]
JUN (108532921): transcription factor AP-1 [K04448]
ATF2 (108527163): LOW QUALITY PROTEIN: cyclic AMP-dependent transcription factor ATF-2 [K04450]
PPM1B (108522486): protein phosphatase 1B isoform X1 [K04461; EC 3.1.3.16]
TLE6 (108512650): transducin-like enhancer protein 6 isoform X1 [K04497]
TLE2 (108512654): transducin-like enhancer protein 2 isoform X1 [K04497]
TLE3 (108514734): transducin-like enhancer protein 3 isoform X1 [K04497]
TLE1 (108529844): transducin-like enhancer protein 1 isoform X1 [K04497]
108542653: groucho [K04497]
108517356: E3 ubiquitin-protein ligase SIAH1-like [K04506; EC 2.3.2.27]
SIAH1 (108527408): E3 ubiquitin-protein ligase SIAH1 isoform X1 [K04506; EC 2.3.2.27]
TBL1X (108522455): F-box-like/WD repeat-containing protein TBL1X isoform X1 [K04508]
TBL1XR1 (108545140): F-box-like/WD repeat-containing protein TBL1XR1 isoform X1 [K04508]
SOD2 (108516177): superoxide dismutase [Mn], mitochondrial [K04564; EC 1.15.1.1]
108513693: bone morphogenetic protein 4 [K04662]
ROS1 (108522998): proto-oncogene tyrosine-protein kinase ROS [K05088; EC 2.7.10.1]
SRC (108519844): proto-oncogene tyrosine-protein kinase Src isoform X1 [K05704; EC 2.7.10.2]
PFN2 (108518278): profilin-2 [K05759]
108523453: profilin-2-like [K05759]
PFN1 (108524810): profilin-1 [K05759]
PFN3 (108544776): profilin-3 [K05759]
SHC1 (108526812): SHC-transforming protein 1 isoform X1 [K06279]
UBE2D2 (108530851): ubiquitin-conjugating enzyme E2 D2 isoform X1 [K06689; EC 2.3.2.23]
UBE2D3 (108532810): ubiquitin-conjugating enzyme E2 D3 [K06689; EC 2.3.2.23]
UBE2D1 (108540738): ubiquitin-conjugating enzyme E2 D1 isoform X1 [K06689; EC 2.3.2.23]
UBE2D4 (108544010): ubiquitin-conjugating enzyme E2 D4 isoform X1 [K06689; EC 2.3.2.23]
PTPN11 (108540455): LOW QUALITY PROTEIN: tyrosine-protein phosphatase non-receptor type 11 [K07293; EC 3.1.3.48]
TEC (108521066): LOW QUALITY PROTEIN: tyrosine-protein kinase Tec [K07364; EC 2.7.10.2]
KRAS (108523748): GTPase KRas isoform X1 [K07827]
NR2E1 (108533830): nuclear receptor subfamily 2 group E member 1 [K08545]
CYLD (108536319): LOW QUALITY PROTEIN: ubiquitin carboxyl-terminal hydrolase CYLD [K08601; EC 3.4.19.12]
TNIK (108515003): TRAF2 and NCK-interacting protein kinase isoform X1 [K08840; EC 2.7.11.1]
FRK (108528208): tyrosine-protein kinase FRK isoform X1 [K08892; EC 2.7.10.2]
MEF2A (108538670): myocyte-specific enhancer factor 2A isoform X1 [K09260]
TBX2 (108528842): LOW QUALITY PROTEIN: T-box transcription factor TBX2 [K10176]
RASA3 (108521837): Ras GTPase-activating protein 3 [K12380]
DUOX1 (108530131): dual oxidase 1 isoform X1 [K13411; EC 1.6.3.1, 1.11.1.-]
DUOX2 (108530134): dual oxidase 2 [K13411; EC 1.6.3.1, 1.11.1.-]
BMPR1B (108531867): bone morphogenetic protein receptor type-1B [K13578; EC 2.7.11.30]
XPO1 (108513332): LOW QUALITY PROTEIN: exportin-1 [K14290]
YWHAQ (108516257): 14-3-3 protein theta [K16197]
YWHAZ (108520193): LOW QUALITY PROTEIN: 14-3-3 protein zeta/delta [K16197]
YWHAB (108533372): 14-3-3 protein beta/alpha [K16197]
108544549: LOW QUALITY PROTEIN: 14-3-3 protein zeta\/delta-like [K16197]
SPRY2 (108529128): protein sprouty homolog 2 [K17383]
STRN (108520348): striatin [K17608]
STRN4 (108531064): striatin-4 isoform X1 [K17608]
STRN3 (108544668): striatin-3 isoform X1 [K17608]
KSR2 (108539301): kinase suppressor of Ras 2 isoform X1 [K18529; EC 2.7.11.1]
108537030: ras-responsive element-binding protein 1 [K20210]
PROX1 (108527468): prospero homeobox protein 1 isoform X1 [K20211]
DUSP10 (108528264): dual specificity protein phosphatase 10 [K20216; EC 3.1.3.16, 3.1.3.48]
IPO7 (108541778): importin-7 [K20223]
CIC (108513892): LOW QUALITY PROTEIN: protein capicua homolog [K20225]
DOK2 (108521329): docking protein 2 [K20234]
SAMD10 (108535328): sterile alpha motif domain-containing protein 10/12 [K28209]
SAMD12 (108536188): sterile alpha motif domain-containing protein 10/12 [K28209]
